L-histidine degradation into L-glutamate in Agrococcus casei LMG 22410

Class: Amino-acid degradation. Proteins placed by automatic annotation (unreviewed entries).

Sub-pathway: N-formimidoyl-L-glutamate from L-histidine
Step 1 of 3: histidine ammonia-lyase (EC 4.3.1.3). Genes: CZ674_03465 (A0A1R4FAB2)
  L-histidine = trans-urocanate + NH4(+) [RHEA:21232]
Step 2 of 3: urocanate hydratase (EC 4.2.1.49). Genes: hutU (CZ674_03470, A0A1R4FAJ1)
  4-imidazolone-5-propanoate = trans-urocanate + H2O [RHEA:13101]
Step 3 of 3: imidazolonepropionase (EC 3.5.2.7). Genes: hutI (CZ674_03475, A0A1R4FAK3)
  4-imidazolone-5-propanoate + H2O = N-formimidoyl-L-glutamate [RHEA:23660]
